A KEGG organism pathway
Organism: Enterobacter sichuanensis (Prokaryotes > Bacteria > Enterobacteria > Enterobacter)
Derived from the reference map by orthology, which does not show that the pathway is active here.

[Reaction sequence 1]
1. Acetyl-CoA + Oxaloacetate <=> Citrate. Citrate + CoA <=> Acetyl-CoA + H2O + Oxaloacetate (R00351, EC 2.3.3.1). Catalysed by citrate synthase: gltA (C1N69_06375).
2. Citrate <=> Isocitrate. Citrate <=> cis-Aconitate + H2O (R01325, EC 4.2.1.3). Catalysed by aconitate hydratase 2 / 2-methylisocitrate dehydratase: acnB (C1N69_03700), acnB (C1N69_11745); aconitate hydratase A / 2-methylisocitrate dehydratase: acnA (C1N69_12510). Then: Isocitrate <=> cis-Aconitate + H2O (R01900, EC 4.2.1.3). Catalysed by aconitate hydratase 2 / 2-methylisocitrate dehydratase: acnB; aconitate hydratase A / 2-methylisocitrate dehydratase: acnA. Alternatively: Citrate <=> Isocitrate (R01324, EC 4.2.1.3). Catalysed by aconitate hydratase 2 / 2-methylisocitrate dehydratase: acnB; aconitate hydratase A / 2-methylisocitrate dehydratase: acnA.
3. Isocitrate => 2-Oxoglutarate. Isocitrate + NADP+ <=> Oxalosuccinate + NADPH + H+ (R01899, EC 1.1.1.42). Catalysed by isocitrate dehydrogenase: C1N69_08925. Then: Oxalosuccinate <=> 2-Oxoglutarate + CO2 (R00268, EC 1.1.1.42). Catalysed by isocitrate dehydrogenase: C1N69_08925. Alternatively: Isocitrate + NADP+ <=> 2-Oxoglutarate + CO2 + NADPH + H+ (R00267, EC 1.1.1.42). Catalysed by isocitrate dehydrogenase: C1N69_08925.
4. 2-Oxoglutarate + Enzyme N6-(lipoyl)lysine => [Dihydrolipoyllysine-residue succinyltransferase] S-succinyldihydrolipoyllysine. 2-Oxoglutarate + Thiamin diphosphate <=> 3-Carboxy-1-hydroxypropyl-ThPP + CO2 (R00621, EC 1.2.4.2). Catalysed by 2-oxoglutarate dehydrogenase E1 component: C1N69_06410. Then: 3-Carboxy-1-hydroxypropyl-ThPP + Enzyme N6-(lipoyl)lysine <=> [Dihydrolipoyllysine-residue succinyltransferase] S-succinyldihydrolipoyllysine + Thiamin diphosphate (R03316, EC 1.2.4.2). Catalysed by 2-oxoglutarate dehydrogenase E1 component: C1N69_06410. Alternatively: 2-Oxoglutarate + Enzyme N6-(lipoyl)lysine <=> [Dihydrolipoyllysine-residue succinyltransferase] S-succinyldihydrolipoyllysine + CO2 (R01700, EC 1.2.4.2). Catalysed by 2-oxoglutarate dehydrogenase E1 component: C1N69_06410.
5. [Dihydrolipoyllysine-residue succinyltransferase] S-succinyldihydrolipoyllysine <=> Succinyl-CoA + Enzyme N6-(dihydrolipoyl)lysine. Succinyl-CoA + Enzyme N6-(dihydrolipoyl)lysine <=> CoA + [Dihydrolipoyllysine-residue succinyltransferase] S-succinyldihydrolipoyllysine (R02570, EC 2.3.1.61). Catalysed by 2-oxoglutarate dehydrogenase E2 component (dihydrolipoamide succinyltransferase): C1N69_06415.
6. Enzyme N6-(dihydrolipoyl)lysine <=> Enzyme N6-(lipoyl)lysine. Enzyme N6-(dihydrolipoyl)lysine + NAD+ <=> Enzyme N6-(lipoyl)lysine + NADH + H+ (R07618, EC 1.8.1.4). Catalysed by dihydrolipoyl dehydrogenase: lpdA (C1N69_03675).
7. Succinyl-CoA <=> Succinate. ATP + Succinate + CoA <=> ADP + Orthophosphate + Succinyl-CoA (R00405, EC 6.2.1.5). Catalysed by succinyl-CoA synthetase alpha subunit: C1N69_06425; succinyl-CoA synthetase beta subunit: C1N69_06420.
8. Succinate <=> Fumarate. Quinone + Succinate <=> Hydroquinone + Fumarate (R02164, EC 1.3.5.1). Catalysed by succinate dehydrogenase flavoprotein subunit: C1N69_06400; succinate dehydrogenase iron-sulfur subunit: sdhB (C1N69_06405); succinate dehydrogenase cytochrome b subunit: C1N69_06390; succinate dehydrogenase membrane anchor subunit: C1N69_06395; succinate dehydrogenase flavoprotein subunit: C1N69_01975; succinate dehydrogenase iron-sulfur subunit: C1N69_01970; succinate dehydrogenase subunit C: C1N69_01965; succinate dehydrogenase subunit D: C1N69_01960.
9. Fumarate <=> (S)-Malate. (S)-Malate <=> Fumarate + H2O (R01082, EC 4.2.1.2). Catalysed by fumarate hydratase D: C1N69_09640; fumarate hydratase, class I: C1N69_07875, C1N69_09970, C1N69_14355; fumarate hydratase, class II: fumC (C1N69_09975).
10. (S)-Malate => Oxaloacetate. (S)-Malate + NAD+ <=> Oxaloacetate + NADH + H+ (R00342, EC 1.1.1.37). Catalysed by malate dehydrogenase: C1N69_20590. Alternatively: (S)-Malate + Quinone <=> Oxaloacetate + Hydroquinone (R00361, EC 1.1.5.4). Catalysed by malate dehydrogenase (quinone): mqo (C1N69_15625).

[Reaction sequence 2]
1. Pyruvate + Thiamin diphosphate => 2-(alpha-Hydroxyethyl)thiamine diphosphate. Pyruvate + Thiamin diphosphate <=> 2-(alpha-Hydroxyethyl)thiamine diphosphate + CO2 (R00014, EC 1.2.4.1). Catalysed by pyruvate dehydrogenase E1 component: aceE (C1N69_03665).
2. 2-(alpha-Hydroxyethyl)thiamine diphosphate + Enzyme N6-(lipoyl)lysine <=> [Dihydrolipoyllysine-residue acetyltransferase] S-acetyldihydrolipoyllysine + Thiamin diphosphate (R03270, EC 1.2.4.1). Catalysed by pyruvate dehydrogenase E1 component: aceE.
3. [Dihydrolipoyllysine-residue acetyltransferase] S-acetyldihydrolipoyllysine <=> Acetyl-CoA + Enzyme N6-(dihydrolipoyl)lysine. Acetyl-CoA + Enzyme N6-(dihydrolipoyl)lysine <=> CoA + [Dihydrolipoyllysine-residue acetyltransferase] S-acetyldihydrolipoyllysine (R02569, EC 2.3.1.12). Catalysed by pyruvate dehydrogenase E2 component (dihydrolipoyllysine-residue acetyltransferase): aceF (C1N69_03670).
  Alternative to steps 1-3: Pyruvate => Acetyl-CoA. Pyruvate + CoA + NAD+ <=> Acetyl-CoA + CO2 + NADH + H+ (R00209, EC 1.2.1.104). Catalysed by pyruvate dehydrogenase E1 component: aceE; dihydrolipoyl dehydrogenase: lpdA; pyruvate dehydrogenase E2 component (dihydrolipoyllysine-residue acetyltransferase): aceF. Alternatively: 2 Reduced ferredoxin + Acetyl-CoA + CO2 + 2 H+ <=> 2 Oxidized ferredoxin + Pyruvate + CoA (R01196, EC 1.2.7.1). Catalysed by pyruvate-ferredoxin/flavodoxin oxidoreductase: nifJ (C1N69_12060). Alternatively: Pyruvate + CoA + Oxidized flavodoxin <=> Acetyl-CoA + CO2 + Reduced flavodoxin (R10866, EC 1.2.8.1). Catalysed by pyruvate-ferredoxin/flavodoxin oxidoreductase: nifJ.
4. Enzyme N6-(dihydrolipoyl)lysine <=> Enzyme N6-(lipoyl)lysine. Reaction R07618 (lpdA), as in step 6 of reaction sequence 1.

[Further reactions]
  Oxaloacetate => Phosphoenolpyruvate. ATP + Oxaloacetate <=> ADP + Phosphoenolpyruvate + CO2 (R00341, EC 4.1.1.49). Catalysed by phosphoenolpyruvate carboxykinase (ATP): pckA (C1N69_21405).

[Compounds on the reference map, across all species]
Pyruvate; Acetyl-CoA; 2-Oxoglutarate; Oxaloacetate; Succinate; Thiamin diphosphate; Phosphoenolpyruvate; Succinyl-CoA; Fumarate; (S)-Malate; Citrate; Isocitrate; cis-Aconitate; 2-(alpha-Hydroxyethyl)thiamine diphosphate; Oxalosuccinate; 3-Carboxy-1-hydroxypropyl-ThPP; Enzyme N6-(lipoyl)lysine; Enzyme N6-(dihydrolipoyl)lysine; [Dihydrolipoyllysine-residue succinyltransferase] S-succinyldihydrolipoyllysine; [Dihydrolipoyllysine-residue acetyltransferase] S-acetyldihydrolipoyllysine

Name of this pathway: Citrate cycle (TCA cycle) - Enterobacter sichuanensis
KEGG pathway esh00020
Class: Metabolism > Carbohydrate metabolism

The citrate cycle (TCA cycle, Krebs cycle) is an important aerobic pathway for the final steps of the oxidation of carbohydrates and fatty acids. The cycle starts with acetyl-CoA, the activated form of acetate, derived from glycolysis and pyruvate oxidation for carbohydrates and from beta oxidation of fatty acids. The two-carbon acetyl group in acetyl-CoA is transferred to the four-carbon compound of oxaloacetate to form the six-carbon compound of citrate. In a series of reactions two carbons in citrate are oxidized to CO2 and the reaction pathway supplies NADH for use in the oxidative phosphorylation and other metabolic processes. The pathway also supplies important precursor metabolites including 2-oxoglutarate. At the end of the cycle the remaining four-carbon part is transformed back to oxaloacetate. According to the genome sequence data, many organisms seem to lack genes for the full cycle, but contain genes for specific segments.

[Modules complete in this genome]
  Citrate cycle, first carbon oxidation, oxaloacetate => 2-oxoglutarate (M00010)
  Citrate cycle, second carbon oxidation, 2-oxoglutarate => oxaloacetate (M00011)
  Gluconeogenesis, oxaloacetate => fructose-6P (M00003)
  Citrate cycle (TCA cycle, Krebs cycle) (M00009)
  Pyruvate oxidation, pyruvate => acetyl-CoA (M00307)

[Related pathways]
  Glycolysis / Gluconeogenesis; Ascorbate and aldarate metabolism; Fatty acid biosynthesis; Fatty acid degradation; Oxidative phosphorylation; Arginine biosynthesis; Alanine, aspartate and glutamate metabolism; Valine, leucine and isoleucine degradation; Tyrosine metabolism; D-Amino acid metabolism; Glyoxylate and dicarboxylate metabolism
